Fatty acid biosynthesis in unclassified Bacteroides (metagenomic species pangenome msp_1982)
Subsystem of Gut microbiome atlas model msp_1982, a genome-scale metabolic model of unclassified Bacteroides (metagenomic species pangenome msp_1982). It holds 47 reactions.
The model file names no subsystems; reactions are grouped by the subsystem or pathway that their identifiers have in BiGG, VMH, KEGG or MetaCyc, so a group may be only a fragment of its pathway.

- ATP + Acetyl-CoA + H2CO3 <-> ADP + Phosphate + H+ + Malonyl-CoA in the cytosol. Acetyl-CoA:carbon-dioxide ligase (ADP-forming) (EC 6.4.1.2), no gene assigned.
- Malonyl-CoA + ACP <-> CoA + Malonyl-acyl-carrierprotein- in the cytosol. malonyl-ACP:[acyl-carrier-protein] transferase (EC 2.3.1.0, 2.3.1.39, 2.3.1.85, 2.3.1.86), no gene assigned.
- H+ + Octanoyl-ACP + Malonyl-acyl-carrierprotein- -> CO2 + 3-oxodecanoyl-acp + ACP in the cytosol. Octanoyl-[acyl-carrier protein]:malonyl-[acyl-carrier-protein] (EC 2.3.1.41, 2.3.1.85, 2.3.1.86, 2.3.1.179, 2.3.1.180), no gene assigned.
- NADPH + H+ + 3-oxodecanoyl-acp -> NADP + (R)-3-Hydroxydecanoyl-[acyl-carrier protein] in the cytosol. (3R)-3-Hydroxydecanoyl-[acyl-carrier-protein]:NADP+ oxidoreductase (EC 1.1.1.100, 2.3.1.85, 2.3.1.86), no gene assigned.
- (R)-3-Hydroxydecanoyl-[acyl-carrier protein] <-> H2O + (2E)-Decenoyl-[acp] in the cytosol. (3R)-3-Hydroxybutanoyl-[acyl-carrier-protein] hydro-lyase (EC 2.3.1.85, 2.3.1.86, 4.2.1.58, 4.2.1.60, 4.2.1.61), no gene assigned.
- NADH + H+ + (2E)-Decenoyl-[acp] -> NAD + Decanoyl-ACP in the cytosol. Decanoyl-[acyl-carrier protein]:malonyl-CoA (EC 1.3.1.9, 2.3.1.86), no gene assigned.
- H+ + Decanoyl-ACP + Malonyl-acyl-carrierprotein- -> CO2 + 3-oxododecanoyl-acp + ACP in the cytosol. Decanoyl-[acyl-carrier protein]:malonyl-[acyl-carrier-protein] (EC 2.3.1.41, 2.3.1.85, 2.3.1.86, 2.3.1.179, 2.3.1.180), no gene assigned.
- NADPH + H+ + 3-oxododecanoyl-acp -> NADP + D-3-Hydroxydodecanoyl-[acp] in the cytosol. (3R)-3-Hydroxydodecanoyl-[acyl-carrier-protein]:NADP+ oxidoreductase (EC 1.1.1.100, 2.3.1.85, 2.3.1.86), no gene assigned.
- D-3-Hydroxydodecanoyl-[acp] <-> H2O + (2E)-Dodecenoyl-[acp] in the cytosol. (3R)-3-Hydroxybutanoyl-[acyl-carrier-protein] hydro-lyase (EC 2.3.1.85, 2.3.1.86, 4.2.1.58, 4.2.1.60, 4.2.1.61), no gene assigned.
- NADH + H+ + (2E)-Dodecenoyl-[acp] -> NAD + Dodecanoyl-ACP in the cytosol. Dodecanoyl-[acyl-carrier protein]:malonyl-CoA (EC 1.3.1.9, 2.3.1.86), no gene assigned.
- H+ + Dodecanoyl-ACP + Malonyl-acyl-carrierprotein- -> CO2 + 3-oxotetradecanoyl-acp + ACP in the cytosol. dodecanoyl-[acyl-carrier-protein]:malonyl-[acyl-carrier-protein] (EC 2.3.1.41, 2.3.1.85, 2.3.1.86, 2.3.1.179, 2.3.1.180), no gene assigned.
- NADPH + H+ + 3-oxotetradecanoyl-acp -> NADP + HMA in the cytosol. (3R)-3-Hydroxytetradecanoyl-[acyl-carrier-protein]:NADP+ (EC 1.1.1.100, 2.3.1.85, 2.3.1.86), no gene assigned.
- HMA <-> H2O + (2E)-Tetradecenoyl-[acp] in the cytosol. (3R)-3-Hydroxypalmitoyl-[acyl-carrier-protein] hydro-lyase (EC 2.3.1.85, 2.3.1.86, 4.2.1.61), no gene assigned.
- NADH + H+ + (2E)-Tetradecenoyl-[acp] -> NAD + Myristoyl-ACP in the cytosol. Tetradecanoyl-[acyl-carrier protein]:malonyl-CoA (EC 1.3.1.9, 2.3.1.86), no gene assigned.
- H+ + Myristoyl-ACP + Malonyl-acyl-carrierprotein- -> CO2 + 3-oxohexadecanoyl-acp + ACP in the cytosol. Tetradecanoyl-[acyl-carrier protein]:malonyl-[acyl-carrier-protein] (EC 2.3.1.41, 2.3.1.85, 2.3.1.86, 2.3.1.179, 2.3.1.180), no gene assigned.
- NADPH + H+ + 3-oxohexadecanoyl-acp -> NADP + R-3-hydroxypalmitoyl-acyl-carrierprotein- in the cytosol. (3R)-3-Hydroxypalmitoyl-[acyl-carrier-protein]:NADP+ oxidoreductase (EC 1.1.1.100, 2.3.1.85, 2.3.1.86), no gene assigned.
- R-3-hydroxypalmitoyl-acyl-carrierprotein- <-> H2O + (2E)-Hexadecenoyl-[acp] in the cytosol. (3R)-3-Hydroxypalmitoyl-[acyl-carrier-protein] hydro-lyase (EC 2.3.1.85, 2.3.1.86, 4.2.1.61), no gene assigned.
- NADH + H+ + (2E)-Hexadecenoyl-[acp] -> NAD + hexadecanoyl-acp in the cytosol. Hexadecanoyl-[acyl-carrier protein]:malonyl-CoA (EC 1.3.1.9, 2.3.1.86), no gene assigned.
- H2O + hexadecanoyl-acp -> H+ + Palmitate + ACP in the cytosol. Oleoyl-[acyl-carrier-protein] hydrolase (EC 2.3.1.85, 3.1.2.14), no gene assigned.
- ATP + CoA + H+ + Palmitate -> PPi + AMP + Palmitoyl-CoA in the cytosol. Palmitate:CoA ligase (AMP-forming) (EC 6.2.1.3), no gene assigned.
- NADPH + H+ + (2E)-Hexadecenoyl-[acp] -> NADP + hexadecanoyl-acp in the cytosol. Hexadecanoyl-[acyl-carrier protein:malonyl-CoA (EC 1.3.1.10, 2.3.1.85), no gene assigned.
- H2O + Myristoyl-ACP -> H+ + Myristic acid + ACP in the cytosol. fatty-acyl-ACP hydrolase (EC 3.1.2.14), no gene assigned.
- NADPH + H+ + (2E)-Tetradecenoyl-[acp] -> NADP + Myristoyl-ACP in the cytosol. Tetradecanoyl-[acyl-carrier protein]:malonyl-CoA (EC 1.3.1.10, 2.3.1.85), no gene assigned.
- H2O + Dodecanoyl-ACP -> H+ + ddca + ACP in the cytosol. Dodecanoyl-[acyl-carrier-protein] hydrolase (EC 3.1.2.21, 3.1.2.14), no gene assigned.
- NADPH + H+ + (2E)-Dodecenoyl-[acp] -> NADP + Dodecanoyl-ACP in the cytosol. Dodecanoyl-[acyl-carrier protein]: malonyl-CoA (EC 1.3.1.10, 2.3.1.85), no gene assigned.
- H2O + Decanoyl-ACP -> H+ + Decanoate + ACP in the cytosol. fatty-acyl-ACP hydrolase (EC 3.1.2.14, 3.1.2.-), no gene assigned.
- NADPH + H+ + (2E)-Decenoyl-[acp] -> NADP + Decanoyl-ACP in the cytosol. Decanoyl-[acyl-carrier protein]:malonyl-CoA (EC 1.3.1.10, 2.3.1.85), no gene assigned.
- H+ + Butyryl-ACP + Malonyl-acyl-carrierprotein- -> CO2 + 3-Oxohexanoyl-[acp] + ACP in the cytosol. butyryl-[acyl-carrier protein]:malonyl-[acyl-carrier-protein] (EC 2.3.1.41, 2.3.1.85, 2.3.1.86, 2.3.1.179, 2.3.1.180), no gene assigned.
- NADPH + H+ + 3-Oxohexanoyl-[acp] -> NADP + D-3-Hydroxyhexanoyl-[acp] in the cytosol. (3R)-3-Hydroxyhexanoyl-[acyl-carrier-protein]:NADP+ oxidoreductase (EC 1.1.1.100, 2.3.1.85, 2.3.1.86), no gene assigned.
- D-3-Hydroxyhexanoyl-[acp] <-> H2O + (2E)-Hexenoyl-[acp] in the cytosol. (3R)-3-Hydroxybutanoyl-[acyl-carrier-protein] hydro-lyase (EC 2.3.1.85, 2.3.1.86, 4.2.1.58), no gene assigned.
- NADH + H+ + (2E)-Hexenoyl-[acp] -> NAD + Hexanoyl-ACP in the cytosol. Hexanoyl-[acyl-carrier protein]:malonyl-CoA (EC 1.3.1.9, 2.3.1.86), no gene assigned.
- H+ + Hexanoyl-ACP + Malonyl-acyl-carrierprotein- -> CO2 + 3-oxooctanoyl-acp + ACP in the cytosol. hexanoyl-[acyl-carrier protein]:malonyl-[acyl-carrier-protein] (EC 2.3.1.41, 2.3.1.85, 2.3.1.86, 2.3.1.179, 2.3.1.180), no gene assigned.
- NADPH + H+ + 3-oxooctanoyl-acp -> NADP + (R)-3-Hydroxyoctanoyl-[acyl-carrier protein] in the cytosol. (3R)-3-Hydroxyoctanoyl-[acyl-carrier-protein]:NADP+ oxidoreductase (EC 1.1.1.100, 2.3.1.85, 2.3.1.86), no gene assigned.
- (R)-3-Hydroxyoctanoyl-[acyl-carrier protein] <-> H2O + (2E)-Octenoyl-[acp] in the cytosol. (3R)-3-Hydroxybutanoyl-[acyl-carrier-protein] hydro-lyase (EC 2.3.1.85, 2.3.1.86, 4.2.1.58, 4.2.1.59, 4.2.1.61), no gene assigned.
- NADH + H+ + (2E)-Octenoyl-[acp] -> NAD + Octanoyl-ACP in the cytosol. Octanoyl-[acyl-carrier protein]:malonyl-CoA (EC 1.3.1.9, 2.3.1.86), no gene assigned.
- H2O + Octanoyl-ACP -> H+ + octanoate + ACP in the cytosol. fatty-acyl-ACP hydrolase (EC 3.1.2.14, 3.1.2.-), no gene assigned.
- NADPH + H+ + (2E)-Octenoyl-[acp] -> NADP + Octanoyl-ACP in the cytosol. Octanoyl-[acyl-carrier protein]:malonyl-CoA (EC 1.3.1.10, 2.3.1.85), no gene assigned.
- NADPH + H+ + (2E)-Hexenoyl-[acp] -> NADP + Hexanoyl-ACP in the cytosol. Hexanoyl-[acyl-carrier protein]:oxoacyl- and enoyl-reducing and (EC 1.3.1.10, 2.3.1.85), no gene assigned.
- H+ + Malonyl-acyl-carrierprotein- + Acetyl-ACP -> CO2 + Acetoacetyl-ACP + ACP in the cytosol. Acyl-[acyl-carrier-protein]:malonyl-[acyl-carrier-protein] (EC 2.3.1.41, 2.3.1.85, 2.3.1.86, 2.3.1.179, 2.3.1.180), no gene assigned.
- NADP + (R)-3-Hydroxybutanoyl-[acyl-carrier protein] <-> NADPH + H+ + Acetoacetyl-ACP in the cytosol. (3R)-3-Hydroxybutanoyl-[acyl-carrier protein]:NADP+ oxidoreductase (EC 1.1.1.100, 2.3.1.85, 2.3.1.86), no gene assigned.
- (R)-3-Hydroxybutanoyl-[acyl-carrier protein] <-> H2O + But-2-enoyl-[acyl-carrier protein] in the cytosol. (3R)-3-Hydroxybutanoyl-[acyl-carrier-protein] hydro-lyase (EC 4.2.1.58), no gene assigned.
- NADH + H+ + But-2-enoyl-[acyl-carrier protein] -> NAD + Butyryl-ACP in the cytosol. Butyryl-[acyl-carrier protein]:malonyl-CoA (EC 1.3.1.9, 2.3.1.86), no gene assigned.
- NADPH + H+ + But-2-enoyl-[acyl-carrier protein] -> NADP + Butyryl-ACP in the cytosol. Butyryl-[acyl-carrier protein]:malonyl-CoA (EC 1.3.1.10), no gene assigned.
- H2O + Octadecenoyl-ACP -> H+ + Oleate + ACP in the cytosol. Oleoyl-[acyl-carrier-protein] hydrolase (EC 3.1.2.14), no gene assigned.
- NADPH + H+ + 3-Oxostearoyl-[acp] -> NADP + 3-Hydroxystearoyl-[acp] in the cytosol. 3oxoacyl-acp reductase (c18:0) (EC 1.1.1.100), no gene assigned.
- NADH + H+ + (2E)-Octadecenoyl-[acp] -> NAD + Stearoyl-[acyl-carrier protein] in the cytosol. rxn07579 (EC 1.3.1.-), no gene assigned.
- H2O + Octadecanoyl-ACP -> H+ + ocdca + ACP in the cytosol. fatty-acyl-ACP hydrolase (EC 3.1.2.14), no gene assigned.